Organism: Olea europaea
Source: MapMan bin assignment (PLAZA 5.0)

Genes assigned to this bin (1):
- Oeu025886.1

MapMan bin: RNA processing > RNA surveillance > exosome complex > EXO9 core complex > component RRP45
Identifier: 16.4.1.1.5
Parent bin: RNA processing > RNA surveillance > exosome complex > EXO9 core complex
